Organism: Phyllostachys edulis
Source: MosobambooCyc enzyme list, placed on PMN pathways by enzyme name (computationally predicted pathway/genome database)

Reaction steps:
1. L-cysteine + hydrogen cyanide => hydrogen sulfide + 3-cyano-L-alanine + H+ (EC 4.4.1.9)
   enzyme: beta-cyanoalanine synthase, encoded by PH02Gene45975, PH02Gene13524, PH02Gene13525, PH02Gene13526, PH02Gene47565, PH02Gene28865, PH02Gene48948, PH02Gene28863, PH02Gene51301, PH02Gene51447
2. H+ + 2 H2O + 3-cyano-L-alanine => ammonium + L-aspartate (EC 3.5.5.4)
   enzyme: beta-cyano-L-alanine nitrilase, encoded by PH02Gene16937, PH02Gene16938
3. H+ + H2O + 3-cyano-L-alanine <=> L-asparagine (EC 4.2.1.65)
   enzyme: beta-cyano-L-alanine hydratase, encoded by PH02Gene16937, PH02Gene16938
   follows step 1

Genes (12): PH02Gene45975, PH02Gene13524, PH02Gene13525, PH02Gene13526, PH02Gene47565, PH02Gene28865, PH02Gene48948, PH02Gene28863, PH02Gene51301, PH02Gene51447, PH02Gene16937, PH02Gene16938

Pathway name: cyanide detoxification I

Identifier: ASPSYNII-PWY
Synonyms: asparagine biosynthesis II; β-cyanoalanine biosynthesis; cyanide detoxification
Pathway class: Degradation/Utilization/Assimilation - Other; L-asparagine Biosynthesis; Cyanide Detoxification
Linked pathways: hydrogen cyanide -> cyanide degradation
Evidence in the reference record: computational, curator inference
References: PMID 16786295, 11060302, 10889265

Summary (from the reference record of this pathway):
Since the early 1960s, studies have shown that C-14 labelled hydrocyanic acid can be incorporated to asparagine in the seedlings of an array of plants, including sorghum, barley, pea, flax, and soybean [PMID 4798760]. Enzymes that catalyze the two sequential reactions, β-cyanoalanine synthase and β-cyanoalanine hydrolase have been isolated and their enzyme activities have been confirmed in Arabidopsis and other higher plants[PMID 4627358, 11060302, 1055433, 10845460, 10889265]. However the significance of this pathway in asparagine biosynthesis is still not clear. It is argued that it may only serve a role in cyanide detoxification[PMID 4627358, 11060302]. Cyanide is toxic to all living cells. It is a by-product of ethylene biosynthesis in plants (see ethylene biosynthesis I (plants)) and is detoxified to β-cyanoalanine, a non-protein amino acid. β-cyanoalanine is wide-spread in higher plants and is neurotoxic to many animals. It can serve as a plant defense molecule against predators. In many plants, β-cyanoalanine can be further metabolized to asparagine and aspartate[PMID 11060302]. In addition to be a byproduct of ethylene biosynthesis, cyanide is also released from cyanogenic plants, as a defense mechanism (see linamarin degradation).
